Glycosaminoglycan degradation in Frankia sp. (strain EAN1pec)
Subsystem of Path2Models BMID000000140588, a genome-scale metabolic model of Frankia sp. (strain EAN1pec). It holds 1 reaction and 2 genes.
The model assigns no subsystems; reactions are grouped by the KEGG pathway of their KEGG reaction, so a group may be only a fragment of its pathway. Arrows are two-way because the pipeline did not curate directions.

1. MNXR17580_i, EC 3.2.1.31
   H2O + MNXM9339 <-> D-glucopyranuronate + MNXM9322  (intracellular)
   Genes: Franean1_3195 or Franean1_3255